Gut microbiome atlas model msp_1332: Pentose phosphate pathway
Organism: unclassified Christensenellaceae-Catabacteriaceae (metagenomic species pangenome msp_1332)
9 reactions.
The model file names no subsystems; reactions are grouped by the subsystem or pathway that their identifiers have in BiGG, VMH, KEGG or MetaCyc, so a group may be only a fragment of its pathway.

1. ATP:D-ribose 5-phosphotransferase, EC 2.7.1.15
   ATP + D-Ribose -> ADP + ribose-5-phosphate  (cytosol)

2. ATP:D-ribose-5-phosphate pyrophosphotransferase, EC 2.7.6.1
   ATP + ribose-5-phosphate -> AMP + PRPP  (cytosol)

3. D-Ribose-5-phosphate ketol-isomerase, EC 5.3.1.6
   ribose-5-phosphate <-> D-Ribulose5-phosphate  (cytosol)

4. 6-Phospho-D-gluconate:NADP+ 2-oxidoreductase (decarboxylating), EC 1.1.1.44
   NADP + 6-Phospho-D-gluconate <-> NADPH + CO2 + D-Ribulose5-phosphate  (cytosol)

5. D-Ribose 1,5-phosphomutase, EC 5.4.2.2, 5.4.2.7
   Ribose 1-phosphate <-> ribose-5-phosphate  (cytosol)

6. ATP:2-dehydro-3-deoxy-D-gluconate 6-phosphotransferase, EC 2.7.1.45
   ATP + 2-keto-3-deoxygluconate -> ADP + 2-Keto-3-deoxy-6-phosphogluconate  (cytosol)

7. 2-dehydro-3-deoxy-D-gluconate-6-phosphate, EC 4.1.2.14
   2-Keto-3-deoxy-6-phosphogluconate <-> Pyruvate + Glyceraldehyde3-phosphate  (cytosol)

8. Sedoheptulose-7-phosphate:D-glyceraldehyde-3-phosphate, EC 2.2.1.1
   Glyceraldehyde3-phosphate + Sedoheptulose7-phosphate -> ribose-5-phosphate + D-Xylulose5-phosphate  (cytosol)

9. 2-Deoxy-D-ribose 1-phosphate 1,5-phosphomutase, EC 5.4.2.7
   deoxyribose-1-phosphate <-> deoxyribose-5-phosphate  (cytosol)